Tetrahydrofolylpolyglutamate biosynthesis in Bos mutus

Class: Cofactor biosynthesis. Proteins placed by automatic annotation (unreviewed entries).

Member: tetrahydrofolate synthase (EC 6.3.2.17). Genes: E5288_WYG012713 (A0A6B0QV39)
  (6S)-5,6,7,8-tetrahydrofolyl-(gamma-L-Glu)(n) + L-glutamate + ATP = (6S)-5,6,7,8-tetrahydrofolyl-(gamma-L-Glu)(n+1) + ADP + phosphate + H(+) [RHEA:10580]
